Redox homeostasis > ascorbate-based redox regulation > glutathione reductase (GR)
Lupinus albus, MapMan bin assignment (PLAZA 5.0)

Identifier: 10.5.4
Parent bin: Redox homeostasis > ascorbate-based redox regulation

Genes assigned to this bin (4):
- Lalb_Chr06g0162651
- Lalb_Chr06g0169721
- Lalb_Chr19g0129761
- Lalb_Chr21g0312611
